Organism: Chloropicon primus. Proteins placed by automatic annotation (unreviewed entries).

Sub-pathway: D-glucuronate from myo-inositol
Step 1 of 1: inositol oxygenase (EC 1.13.99.1). Genes: A3770_02p10580 (A0A5B8MGR3)
  myo-inositol + O2 = D-glucuronate + H2O + H(+) [RHEA:23696]

Pathway: myo-inositol degradation into D-glucuronate (polyol metabolism) in Chloropicon primus.
